Organism: Cupriavidus necator N-1, genome GCF_000219215.1 (Betaproteobacteria); 10 of 24 orthologous groups of one pathway present.

- CysG, Uroporphyrinogen-III C-methyltransferase (COG0007; EC 2.1.1.107): CNE_RS14350 (WP_013957827.1, 266 aa), CNE_RS29075 (WP_013953876.1, 257 aa)
- CobT2, Cobalamin biosynthesis cobaltochelatase CobT subunit (COG4547; EC 6.6.1.2): CNE_RS27075 (WP_013953484.1, 573 aa)
- BtuR, ATP:corrinoid adenosyltransferase (COG2109; EC 2.5.1.17): CNE_RS14225 (WP_013957805.1, 210 aa)
- PduO, Cob(II)alamin adenosyltransferase (COG2096; EC 2.5.1.17): CNE_RS14860 (WP_041228113.1, 188 aa)
- CobQ, Cobyric acid synthase (COG1492; EC 6.3.5.10): CNE_RS14185 (WP_041228086.1, 506 aa)
- CbiB, Cobalamin biosynthesis protein CobD/CbiB (COG1270; EC 6.3.1.10): CNE_RS12700 (WP_013957514.1, 331 aa), CNE_RS14195 (WP_013957799.1, 324 aa)
- CobU, Adenosyl cobinamide kinase/adenosyl cobinamide phosphate guanylyltransferase (COG2087; EC 2.7.7.62;EC 2.7.1.156): CNE_RS14190 (WP_041228453.1, 231 aa)
- CobS, Cobalamin synthase CobS (adenosylcobinamide-GDP ribazoletransferase) (COG0368; EC 2.7.8.26): CNE_RS14215 (WP_013957803.1, 278 aa)
- SirB, Sirohydrochlorin ferrochelatase (COG2138; EC 4.99.1.3): CNE_RS14345 (WP_013957826.1, 130 aa)
- CobT, NaMN:DMB phosphoribosyltransferase (COG2038; EC 2.4.2.21): CNE_RS14220 (WP_013957804.1, 346 aa)
Not found in this genome: CobF (COG2243), CobJ (COG1010), CobM (COG2875), CobK (COG2099), CobL (COG2241), CobL (COG2242), CobH (COG2082), CobB (COG1797), CobN (COG1429), CobY (COG2266), CbiK (COG4822), CbiG (COG2073), CbiD (COG1903), CbiZ (COG1865)

Pathway or system: Cobalamine/B12 biosynthesis.
